TRNA-queuosine biosynthesis in Tsuneonella suprasediminis

Class: tRNA modification. Proteins placed by automatic annotation (unreviewed entries).

Member: preQ1 synthase (EC 1.7.1.13). Genes: queF (D6858_13755, A0A419QZ92)
  7-aminomethyl-7-carbaguanine + 2 NADP(+) = 7-cyano-7-carbaguanine + 2 NADPH + 3 H(+) [RHEA:13409]
Member: tRNA-guanosine(34) preQ1 transglycosylase (EC 2.4.2.29). Genes: tgt (D6858_11115, A0A419R0S3)
  7-aminomethyl-7-carbaguanine + guanosine(34) in tRNA = 7-aminomethyl-7-carbaguanosine(34) in tRNA + guanine [RHEA:24104]
Member: S-adenosylmethionine:tRNA ribosyltransferase-isomerase (EC 2.4.99.17). Genes: queA (D6858_11105, A0A419R0D3)
  7-aminomethyl-7-carbaguanosine(34) in tRNA + S-adenosyl-L-methionine = epoxyqueuosine(34) in tRNA + adenine + L-methionine + 2 H(+) [RHEA:32155]
Member: epoxyqueuosine reductase (EC 1.17.99.6). Genes: queG (D6858_14815, A0A419QY05)
  epoxyqueuosine(34) in tRNA + AH2 = queuosine(34) in tRNA + A + H2O [RHEA:32159]
